EMBL GEMs Roseovarius aestuarii CECT 7745: genome-scale metabolic model of Roseovarius aestuarii CECT 7745
Built automatically with CarveMe from the RefSeq genome (Machado et al. 2018, PMID 30192979).

The model has 1612 reactions, 1153 metabolites and 855 genes. Metabolites by compartment: cytosol 849, periplasm 175, extracellular space 129.
The model file names no subsystems; reactions are grouped by the subsystem or pathway that their identifiers have in BiGG, VMH, KEGG or MetaCyc, so a group may be only a fragment of its pathway.

Subsystems (reactions, genes):
- Exchange and demand reactions: 132, 0
- Cofactor and Prosthetic Group Biosynthesis: 129, 110
- Cell Envelope Biosynthesis: 121, 47
- Transport, Inner Membrane: 119, 89
- Glycerophospholipid metabolism: 109, 17
- Nucleotide Salvage Pathway: 84, 57
- Alternate Carbon Metabolism: 76, 65
- Transport, Outer Membrane Porin: 67, 3
- Transport: 63, 69
- Membrane Lipid Metabolism: 59, 35
- Arginine and proline metabolism: 44, 48
- Inorganic Ion Transport and Metabolism: 25, 24
- Murein Recycling: 22, 17
- Valine, leucine, and isoleucine metabolism: 21, 26
- Transport, extracellular: 21, 18
- Purine and Pyrimidine Biosynthesis: 20, 18
- Tyrosine, Tryptophan, and Phenylalanine Metabolism: 20, 27
- Aromatic Compound degradation: 19, 8
- Transport, Outer Membrane: 18, 6
- Methionine Metabolism: 18, 17
- Glycolysis / Gluconeogenesis: 18, 18
- Oxidative Phosphorylation: 17, 22
- Lysine metabolism: 16, 12
- Histidine metabolism: 16, 19
- Lipopolysaccharide Biosynthesis / Recycling: 16, 12
- Reactions with no subsystem: 15, 10
- PHAs Metabolism: 14, 1
- Pentose phosphate pathway: 14, 11
- Folate Metabolism: 14, 11
- Pyruvate metabolism: 12, 12
- Cysteine Metabolism: 12, 19
- Threonine and Lysine Metabolism: 12, 15
- Murein Biosynthesis: 12, 9
- Citric Acid Cycle: 10, 9
- Amino acids and related molecules: 10, 6
- Glycine and Serine Metabolism: 9, 13
- Tyrosine metabolism: 8, 6
- Vitamins and Cofactor Biosynthesis: 8, 6
- Nitrogen metabolism: 7, 7
- Alanine and Aspartate Metabolism: 7, 13
- Carbohydrates and related molecules: 7, 3
- Aromatic Compounds Degradation, B Ketoadipate pathway: 6, 5
- Lipids: 6, 4
- Methylglyoxal Metabolism: 6, 5
- Central Metabolism: 6, 6
- Fatty Acid Metabolism: 5, 0
- Glutamate metabolism: 5, 13
- NAD Metabolism: 5, 4
- Valine, leucine and isoleucine degradation: 4, 2
- Glycine, serine, alanine, and threonine metabolism: 4, 4
- Anaplerotic Reactions: 4, 6
- Butanoate metabolism: 3, 3
- Fatty Acid Degradation: 3, 5
- Riboflavin metabolism: 3, 3
- Nucleotides and nucleic acids: 3, 4
- Nucleotides: 3, 3
- TCA cycle: 3, 5
- Amino Acid Metabolism: 3, 3
- Glycine, serine and threonine metabolism: 3, 3
- Other Amino Acid Metabolism: 3, 6
- Purine metabolism: 3, 1
- 4 hydroxyphenylacetate catabolism: 3, 4
- Pyrimidine catabolism: 3, 3
- Polyprenyl Metabolism: 3, 2
- Fatty acid activation: 3, 4
- Fructose and mannose metabolism: 3, 2
- Glyoxylate and dicarboxylate metabolism: 3, 5
- Energy Metabolism: 3, 2
- Fatty acid synthesis: 3, 2
- Propanoate metabolism: 2, 2
- Nucleotide Metabolism: 2, 3
- Glycerolipid metabolism: 2, 2
- 1 2 Propanediol Catabolism: 2, 2
- Redox Metabolism: 2, 3
- Sulfur metabolism: 2, 1
- Alternate Carbon and Nitrogen source, Amines and Polyamines Metabolism: 2, 3
- Glycerolipid Synthesis: 2, 1
- cyanophycin metabolism: 2, 2
- Folate biosynthesis: 2, 1
- Galactose metabolism: 2, 0
- Glyoxylate Metabolism: 2, 2
- Biomass and maintenance functions: 2, 3
- Phenylalanine metabolism: 2, 1
- Respiration: 2, 2
- Pentose and glucuronate interconversions: 2, 1
- Benzoate degradation: 1, 2
- Carbohydrate Metabolism: 1, 0
- Coenzymes and prosthetic groups: 1, 1
- Purine metabolism (De novo): 1, 2
- Stickland Reaction: 1, 1
- Methane metabolism: 1, 3
- Wood Ljungadhl Pathway: 1, 1
- Phosphate and sulfur: 1, 0
- Membrane bioenergetics: 1, 1
- Photosynthesis: 1, 0
- Glycolysis: 1, 0
- One carbon pool by folate: 1, 2
- Membrane Metabolism: 1, 0
- Calvin cycle/Pentose phosphate pathway: 1, 1
- Terpenoid backbone biosynthesis: 1, 1
- Fatty acid elongation: 1, 2
- Channel-type facilitator: 1, 5
- Starch and sucrose metabolism: 1, 0
- Inositol phosphate metabolism: 1, 1
- Inositol Metabolism: 1, 1
- Nicotinate and nicotinamide metabolism: 1, 1
- Other: 1, 0
- Glutathione metabolism: 1, 2
- Vitamin B6 metabolism: 1, 1
- Pyridoxine Metabolism: 1, 1
- Secondary transporters: 1, 0
- Alanine, aspartate and glutamate metabolism: 1, 2
- Oxidoreduction of electron transfer metabolites: 1, 1
- SUCC transport: 1, 1
- Cofactor and Prosthetic Group Metabolism: 1, 3
- ATP-driven transport: 1, 5
- Pyrimidine metabolism: 1, 1
- Tryptophan metabolism: 1, 5
- Transport, ABC system: 1, 5

Biomass reaction Biomass reaction: 0.000215957 10-Formyltetrahydrofolate + 0.497466 L-Alanine + 0.000215957 S-Adenosyl-L-methionine + 0.286451 L-Arginine + 0.233442 L-Asparagine + 0.233442 L-Aspartate + 52.4155 ATP + 0.00504062 Calcium + 0.00504062 Chloride + 0.000557809 Coenzyme A + 9.68419e-05 Co2+ + 0.129292 CTP + 0.000686609 Cu2+ + 0.0886878 L-Cysteine + 0.0253397 DATP + 0.0261638 DCTP + 0.0261638 DGTP + 0.0253397 DTTP + 0.000215957 Flavin adenine dinucleotide oxidized + 0.00650293 Fe2+ + 0.00756142 Fe3+ + 0.254849 L-Glutamine + 0.254849 L-Glutamate + 0.59329 Glycine + 0.208303 GTP + 47.0666 H2O + 0.0917461 L-Histidine + 0.281354 L-Isoleucine + 0.189029 Potassium + 0.436303 L-Leucine + 0.332324 L-Lysine + 0.148832 L-Methionine + 0.00840103 Magnesium + 0.000215957 5,10-Methylenetetrahydrofolate + 0.000669178 Mn2+ + 9.68419e-05 Menaquinol 8 + 0.00177318 Nicotinamide adenine dinucleotide + 0.000432883 Nicotinamide adenine dinucleotide phosphate + 0.179414 L-Phenylalanine + 0.214074 L-Proline + 0.000215957 Pyridoxal 5'-phosphate + 0.000215957 Riboflavin + 0.208977 L-Serine + 0.004201 Sulfate + 0.000215957 5,6,7,8-Tetrahydrofolate + 0.000215957 Thiamine diphosphate + 0.245675 L-Threonine + 0.0550478 L-Tryptophan + 0.133541 L-Tyrosine + 0.0968419 Undecaprenyl-diphospho-N-acetylmuramoyl-(N-acetylglucosamine)-L-ala-D-glu-meso-2,6-diaminopimeloyl-D-ala-D-ala + 0.139553 UTP + 0.409798 L-Valine + 0.000330231 Zinc => 52.2462 ADP + 52.2462 H+ + 52.242 Phosphate + 0.749462 Diphosphate